EMBL GEMs Orrella dioscoreae, a genome-scale metabolic model of Orrella dioscoreae: subsystems with one or two reactions
The model file names no subsystems; reactions are grouped by the subsystem or pathway that their identifiers have in BiGG, VMH, KEGG or MetaCyc, so a group may be only a fragment of its pathway.

Benzoate degradation
- Coenzyme A + 3-Oxoadipyl-CoA → Acetyl-CoA + Succinyl-CoA in the cytosol. 3-oxoadipyl-CoA thiolase (EC 2.3.1.174), encoded by WP_067752582.1 or WP_067757710.1 or WP_098020910.1.

Urea cycle and metabolism of amino groups
- 4-Aminobutanal + H2O + Nicotinamide adenine dinucleotide phosphate → 4-Aminobutanoate + 2 H+ + Nicotinamide adenine dinucleotide phosphate - reduced in the cytosol. 4-Aminobutyraldehyde:NAD+ oxidoreductase (EC 1.2.1.3), encoded by WP_067751156.1 or WP_082985273.1.

Aminosugars metabolism
- N-Acetyl-D-glucosamine 6-phosphate ⇌ N-Acetyl-D-glucosamine 1-phosphate in the cytosol. Phosphoacetylglucosamine mutase (EC 5.4.2.3), no gene assigned.

Purine synthesis
- Adenosine + GTP → AMP + GDP + H+ in the cytosol. Adenosine kinase, encoded by WP_067749556.1.
- Adenosine + DGTP → AMP + DGDP + H+ in the cytosol. Adenosine kinase, encoded by WP_067749556.1.

Coenzymes and prosthetic groups
- 5-amino-1-(5-phospho-D-ribosyl)imidazole + H2O → 4-Amino-5-hydroxymethyl-2-methylpyrimidine + Glycolaldehyde + 0.5 O2 + Phosphate in the cytosol. 4 amino 5 hydroxymethyl 2 methylpyrimidine synthetase, no gene assigned.

Purine metabolism (De novo)
- 5-amino-1-(5-phospho-D-ribosyl)imidazole + ATP + CO2 + H2O → 5-amino-1-(5-phospho-D-ribosyl)imidazole-4-carboxylate + ADP + 2 H+ + Phosphate in the cytosol. Phosphoribosylaminoimidazole carboxylase  ATP dependent, encoded by WP_067755482.1 and WP_098021024.1.

TCA cycle
- Nicotinamide adenine dinucleotide + Dihydrolipoamide → H+ + Nicotinamide adenine dinucleotide - reduced + Lipoamide in the cytosol. Pyruvate dehydrogenase (dihydrolipoamide dehydrogenase) reversible (EC 1.8.1.4), encoded by WP_067751718.1.
- 2-Oxoglutarate + H+ + Lipoamide ⇌ CO2 + S Succinyldihydrolipoamide in the cytosol. Oxoglutarate dehydrogenase (lipoamide) (EC 1.2.4.2), encoded by WP_067751724.1.

ATP-driven transport
- ATP [cytosol] + H2O [cytosol] + L-Arginine [extracellular space] → ADP [cytosol] + L-Arginine [cytosol] + H+ [cytosol] + Phosphate [cytosol]. L-arginine transport via ABC system (EC 3.6.3.21), encoded by WP_067752872.1 and WP_067755045.1 and WP_067757758.1.
- ATP [cytosol] + H2O [cytosol] + L-Threonine [extracellular space] → ADP [cytosol] + H+ [cytosol] + Phosphate [cytosol] + L-Threonine [cytosol]. L-threonine transport via ABC system, encoded by WP_067750215.1 and WP_067750243.1 and WP_067750245.1 and WP_067750247.1 and WP_067750249.1.

Urea cycle/amino group metabolism
- L-Arginine + H2O → Ornithine + Urea in the cytosol. Arginase (EC 3.5.3.1), encoded by WP_067750782.1.

Glycine, serine and threonine metabolism
- Betaine aldehyde + H2O + Nicotinamide adenine dinucleotide → Glycine betaine + 2 H+ + Nicotinamide adenine dinucleotide - reduced in the cytosol. Betaine-aldehyde dehydrogenase (EC 1.2.1.8), encoded by WP_067752234.1 or WP_067759264.1.

Alternate Carbon and Nitrogen source, Amines and Polyamines Metabolism
- Betaine aldehyde + H2O + Nicotinamide adenine dinucleotide phosphate → Glycine betaine + 2 H+ + Nicotinamide adenine dinucleotide phosphate - reduced in the cytosol. Betaine-aldehyde dehydrogenase (EC 1.2.1.8), encoded by WP_067759264.1.

Other Amino Acid Metabolism
- Choline + Nicotinamide adenine dinucleotide → Betaine aldehyde + H+ + Nicotinamide adenine dinucleotide - reduced in the cytosol. Choline dehydrogenase (EC 1.1.1.1), encoded by WP_067757453.1 or WP_067757466.1.
- L-Alanine + Reduced glutathione → Cys-Gly + 5 L Glutamyl L alanine in the cytosol. G glutamyltransferase (EC 2.3.2.2), encoded by WP_067755013.1 or (WP_067752773.1 and WP_067757964.1).

cyanophycin metabolism
- 2 H2O + Cyanophycin (multi-Larginyl-poli [L--aspartic acid]) polimer (n+2) → L-Arginine + L-Aspartate + Cyanophycin (multi-Larginyl-poli [L--aspartic acid]) polimer (n) in the cytosol. Cyanophycinase, no gene assigned.
- L-Arginine + L-Aspartate + 2 ATP + Cyanophycin (multi-Larginyl-poli [L--aspartic acid]) polimer (n) → 2 ADP + 2 H+ + 2 Phosphate + Cyanophycin (multi-Larginyl-poli [L--aspartic acid]) polimer (n+2) in the cytosol. Cyanophycin sinthetase, encoded by WP_067751645.1.

Purine metabolism
- ATP + Deoxyadenosine → ADP + DAMP + H+ in the cytosol. Deoxyadenosine kinase (EC 2.7.1.76), no gene assigned.
- ATP + Deoxyguanosine → ADP + DGMP + H+ in the cytosol. Deoxyguanosine kinase (EC 2.7.1.113, 2.7.1.145, 2.7.1.74), no gene assigned.

Pyrimidine metabolism
- CTP + H+ + H2O → Ammonium + UTP in the cytosol. DCTP deaminase (EC 3.5.4.13), encoded by WP_067754489.1.
- H+ + IDP + Phosphoenolpyruvate → ITP + Pyruvate in the cytosol. Pyruvate kinase(5) (EC 2.7.1.40), no gene assigned.

Folate biosynthesis
- Dihydroneopterin → Glycolaldehyde + 2 Amino 4 hydroxy 6 hydroxymethyl 7 8 dihydropteridine in the cytosol. Dihydroneopterin aldolase, no gene assigned.
- 4-Aminobenzoate + 2 Amino 4 hydroxy 6 hydroxymethyl 7 8 dihydropteridine → Dihydropteroate + H2O in the cytosol. Dihydropteroate synthase, encoded by WP_067752058.1.

Pyrimidine catabolism
- 5,6-dihydrouracil + H2O → H+ + N-Carbamoyl-beta-alanine in the cytosol. Dihydropyrimidinase (5,6-dihydrouracil) (EC 3.5.2.2), no gene assigned.
- 2 H+ + H2O + N-Carbamoyl-beta-alanine → Beta-Alanine + CO2 + Ammonium in the cytosol. B-ureidopropionase (EC 3.5.1.6), encoded by WP_067749767.1.

Riboflavin metabolism
- GTP + 3 H2O → Formate + 2 H+ + Diphosphate + 2 5 Diamino 6 hydroxy 4 5 phosphoribosylamino pyrimidine in the cytosol. GTP cyclohydrolase II, encoded by WP_067749821.1 or WP_067756861.1.
- H+ + H2O + 2 5 Diamino 6 hydroxy 4 5 phosphoribosylamino pyrimidine → 5-Amino-6-(5'-phosphoribosylamino)uracil + Ammonium in the cytosol. Diaminohydroxyphosphoribosylaminopyrimidine deaminase, encoded by WP_067749723.1.

Fatty Acid Metabolism
- 3 H+ + Malonyl-CoA + 2 Nicotinamide adenine dinucleotide phosphate - reduced + Octadecanoate (n-C18:0) → CO2 + Coenzyme A + H2O + 2 Nicotinamide adenine dinucleotide phosphate + Arachidic acid in the cytosol. FAS200, no gene assigned.

Fatty acid synthesis
- 3 H+ + Malonyl-[acyl-carrier protein] + 2 Nicotinamide adenine dinucleotide phosphate - reduced + Octadecanoyl-ACP (n-C18:0ACP) → Acyl carrier protein + CO2 + H2O + 2 Nicotinamide adenine dinucleotide phosphate + Eicosanoyl-ACP (n-C20:0) in the cytosol. Fatty acid biosynthesis (n-C20:0), no gene assigned.

Fructose and mannose metabolism
- D-Fructose 1-phosphate ⇌ Dihydroxyacetone phosphate + D-Glyceraldehyde in the cytosol. D Fructose 1 phosphate D glyceraldehyde 3 phosphate lyase (EC 4.1.2.13), encoded by WP_067755497.1.
- GTP + H+ + D-Mannose 1-phosphate → GDP-D-mannose + Diphosphate in the cytosol. Mannose 1 phosphate guanylyltransferase (EC 2.7.7.13), encoded by WP_067749202.1.

Methane metabolism
- Formate + Nicotinamide adenine dinucleotide → CO2 + Nicotinamide adenine dinucleotide - reduced in the cytosol. Formate dehydrogenase (EC 1.2.1.2), encoded by (WP_067755997.1 and WP_082985154.1) or (WP_067750057.1 and WP_067750061.1 and WP_067750062.1 and WP_067750063.1).

Membrane bioenergetics
- FMN + H+ + Nicotinamide adenine dinucleotide phosphate - reduced → Nicotinamide adenine dinucleotide phosphate + Flavin mononucleotide reduced in the cytosol. FMN reductase  NADPH dependent, no gene assigned.

Central Metabolism
- Flavin adenine dinucleotide oxidized + Glycerol 3-phosphate → Dihydroxyacetone phosphate + Flavin adenine dinucleotide reduced in the cytosol. Glycerol-3-phosphate dehydrogenase (FAD) (EC 1.1.99.5), encoded by WP_067749823.1.
- Myo-Inositol + Nicotinamide adenine dinucleotide → H+ + Nicotinamide adenine dinucleotide - reduced + 2-Inosose in the cytosol. Inositol 2-dehydrogenase (EC 1.1.1.18), encoded by WP_067752554.1.

Glycolysis
- Flavin adenine dinucleotide oxidized [cytosol] + D-Gluconate [periplasm] ⇌ Flavin adenine dinucleotide reduced [cytosol] + 2-Dehydro-D-gluconate [periplasm]. GADktpp (EC 1.1.99.3), no gene assigned.

Galactose metabolism
- H2O + Tryptophanyl-beta-D-glucuronide → D-Glucuronate + H+ + L-Tryptophan in the cytosol. Beta-glucuronidase (tryptophanyl), no gene assigned.
- L-Tryptophan + UDP-D-glucuronate ⇌ UDP + Tryptophanyl-beta-D-glucuronide in the cytosol. Glucuronosyltransferase (tryptophanyl), no gene assigned.

Glyoxylate and dicarboxylate metabolism
- Glycolate + O2 → Glyoxylate + Hydrogen peroxide in the cytosol. Glycolate oxidase (EC 1.1.3.15), encoded by WP_067748908.1 or WP_067756491.1 or (WP_067753239.1 and WP_067755209.1 and WP_098020877.1).
- Glyoxylate + H2O + Nicotinamide adenine dinucleotide → 2 H+ + Nicotinamide adenine dinucleotide - reduced + Oxalate in the cytosol. Glyoxylate oxidase, encoded by WP_067751156.1 or WP_067752234.1 or WP_082985273.1.

Glutathione metabolism
- 2 Reduced glutathione + Hydrogen peroxide → Oxidized glutathione + 2 H2O in the cytosol. Glutathione peridoxase (EC 1.11.1.9), encoded by WP_067749374.1 or WP_067756386.1.
- ATP + 2 H2O + 5-Oxoproline → ADP + L-Glutamate + H+ + Phosphate in the cytosol. 5-Oxoproline amidohydrolase (ATP-hydrolysing) (ir) (EC 3.5.2.9), encoded by WP_067756027.1 or WP_082985379.1.

Tyrosine metabolism
- 2-Hydroxyhepta-2-4-dienedioate ⇌ 2-Oxohept-3-ene-1,7-dioate in the cytosol. 2-hydroxyhepta-2,4-diene-1,7-dioate isomerase, encoded by WP_067750307.1 or WP_067759933.1.
- H2O + 2-Oxohept-3-ene-1,7-dioate → 2,4-Dihydroxyhept-2-enedioate in the cytosol. 2-oxo-hept-3-ene-1,7-dioate hydratase (EC 4.2.1.-), no gene assigned.

Terpenoid backbone biosynthesis
- Hydroxymethylglutaryl CoA → Acetoacetate + Acetyl-CoA in the cytosol. Hydroxymethylglutaryl-CoA lyase (EC 4.1.3.4), encoded by WP_067749771.1 or WP_067756249.1.

Channel-type facilitator
- Potassium [cytosol] + H+ [extracellular space] → H+ [cytosol] + Potassium [extracellular space]. Potassium transport out via proton antiport, encoded by WP_067751657.1 or WP_067751660.1 or WP_067751673.1 or WP_067755648.1 or WP_067755650.1 or WP_067755653.1.

Polyprenyl Metabolism
- 2-C-methyl-D-erythritol 2,4-cyclodiphosphate + H+ → 1-hydroxy-2-methyl-2-(E)-butenyl 4-diphosphate + H2O in the cytosol. 2C-methyl-D-erythritol 2,4 cyclodiphosphate dehydratase, encoded by WP_067760059.1.

Inositol phosphate metabolism
- D-Glucose 6-phosphate → 1D-myo-Inositol 1-phosphate in the cytosol. Myo Inositol 1 phosphate synthase (EC 5.5.1.4), encoded by WP_067754450.1.

1 2 Propanediol Catabolism
- Coenzyme A + Nicotinamide adenine dinucleotide + Propanal ⇌ H+ + Nicotinamide adenine dinucleotide - reduced + Propanoyl-CoA in the cytosol. Methylmalonate-semialdehyde dehydrogenase (propanol) (EC 1.2.1.87), encoded by WP_067758686.1.

Inositol Metabolism
- Coenzyme A + Malonate semialdehyde + Nicotinamide adenine dinucleotide → Acetyl-CoA + CO2 + Nicotinamide adenine dinucleotide - reduced in the cytosol. Methylmalonate-semialdehyde dehydrogenase (malonic semialdehyde) (EC 1.2.1.27), encoded by WP_067758686.1.

Propanoate metabolism
- Coenzyme A + Nicotinamide adenine dinucleotide + (S)-Methylmalonate semialdehyde → CO2 + Nicotinamide adenine dinucleotide - reduced + Propanoyl-CoA in the cytosol. (S)-Methylmalonate semialdehyde:NAD+ oxidoreductase (CoA-propanoylating) (EC 1.2.1.27), encoded by WP_067757080.1 or WP_067758686.1.

Sugar Metabolism
- Maltoheptaose → Maltooligosyltrehalose in the cytosol. MOTS, encoded by WP_067749728.1.
- H2O + Maltooligosyltrehalose → Maltopentaose + Trehalose in the cytosol. MOTH, no gene assigned.

NAD Metabolism
- ATP + Deamino-NAD+ + L-Glutamine + H2O → AMP + L-Glutamate + H+ + Nicotinamide adenine dinucleotide + Diphosphate in the cytosol. Nicotinate-mononucleotide adenylyltransferase (EC 6.3.5.1), encoded by WP_067751011.1.

Biomass and maintenance functions
- ATP + H2O → ADP + H+ + Phosphate in the cytosol. Nucleoside-triphosphatase (ATP) (EC 3.6.4.9), encoded by WP_067750454.1 or WP_067752060.1 or WP_067753192.1 or WP_067759588.1.
- ATP + H2O → ADP + H+ + Phosphate in the cytosol. ATP maintenance requirement (EC 3.6.1.15, 3.6.1.3, 3.6.1.5), spontaneous (no gene).

ORN transport
- ATP [cytosol] + H2O [cytosol] + Ornithine [extracellular space] → ADP [cytosol] + H+ [cytosol] + Ornithine [cytosol] + Phosphate [cytosol]. Ornithine transport via ABC system (EC 3.6.3.21), encoded by WP_067752713.1 and WP_067755042.1 and WP_098020993.1.

Aromatic Acid Breakdown
- Phenylacetic acid [extracellular space] ⇌ Phenylacetic acid [periplasm]. Phenylacetic acid transport via outer membrane porin, encoded by WP_067752554.1.

Gluconeogenesis
- H+ + Pyruvate + Lipoamide → CO2 + S-Acetyldihydrolipoamide in the cytosol. Pyruvate dehydrogenase (lipoamide) (EC 1.2.4.1), encoded by WP_067750163.1.
- Coenzyme A + S-Acetyldihydrolipoamide ⇌ Acetyl-CoA + Dihydrolipoamide in the cytosol. Pyruvate dehydrogenase (dihydrolipoamide) reversible (EC 2.3.1.12), encoded by WP_067750165.1.

Respiration
- ATP + Diphosphate → ADP + Inorganic triphosphate in the cytosol. Polyphosphate kinase, encoded by WP_067752048.1 or WP_067757514.1.
- ATP + Phosphate → ADP + Diphosphate in the cytosol. Polyphosphate kinase, encoded by WP_067757514.1.

Vitamin B6 metabolism
- O2 + Pyridoxine → Hydrogen peroxide + Pyridoxal in the cytosol. Pyridoxine oxidase (EC 1.4.3.5), encoded by WP_067756813.1.

Nucleotides
- ATP + H+ + Sulfate → Adenosine 5'-phosphosulfate + Diphosphate in the cytosol. Sulfate adenylyltransferase (EC 2.7.7.4), encoded by WP_067759596.1 and WP_067759598.1.

Alanine, aspartate and glutamate metabolism
- Pyruvate + L-Serine ⇌ L-Alanine + Hydroxypyruvate in the cytosol. Serine-pyruvate aminotransferase (EC 2.6.1.51), encoded by WP_082985536.1.

Oxidoreduction of electron transfer metabolites
- H+ + Nicotinamide adenine dinucleotide phosphate - reduced + Succinyl-CoA ⇌ Coenzyme A + Nicotinamide adenine dinucleotide phosphate + Succinic semialdehyde in the cytosol. Succinyl-coA reductase (NADPH) (EC 1.2.1.76), encoded by WP_067757476.1.

SUCC transport
- ATP [cytosol] + H2O [cytosol] + Succinate [extracellular space] → ADP [cytosol] + H+ [cytosol] + Phosphate [cytosol] + Succinate [cytosol]. Succinate transport via ABC system, encoded by WP_067756174.1.

Lipopolysaccharide biosynthesis
- DTDP-L-rhamnose + Nicotinamide adenine dinucleotide phosphate ⇌ DTDP-4-dehydro-6-deoxy-L-mannose + H+ + Nicotinamide adenine dinucleotide phosphate - reduced in the cytosol. DTDP-4-dehydrorhamnose reductase (EC 1.1.1.133), encoded by WP_098020811.1.

Cofactor and Prosthetic Group Metabolism
- Hydrogen peroxide + Reduced thioredoxin → 2 H2O + Oxidized thioredoxin in the cytosol. Hydrogen peroxide reductase (thioredoxin) (EC 1.11.1.16), encoded by WP_067759490.1 and WP_067760149.1.

Tryptophan metabolism
- 2-Oxoglutarate + L-Tryptophan ⇌ L-Glutamate + Indolepyruvate in the cytosol. Tryptophan transaminase (EC 2.6.1.27), encoded by WP_067750043.1 or WP_067750277.1 or WP_067750730.1 or WP_067752687.1 or WP_067757725.1.

Aminosugar metabolism
- H2O + UDP-N-acetyl-D-glucosamine → N-Acetyl-D-mannosamine + H+ + UDP in the cytosol. UDP-N-acetyl-D-glucosamine 2-epimerase (Hydrolysis) (EC 5.1.3.7), encoded by WP_067751952.1.

Transport, ABC system
- ATP [cytosol] + H2O [cytosol] + Urea [periplasm] → ADP [cytosol] + H+ [cytosol] + Phosphate [cytosol] + Urea [cytosol]. Urea transport via ABC system (periplasm), encoded by WP_067754075.1 and WP_067754613.1 and WP_067755852.1 and WP_082985319.1 and WP_098021035.1.